Hexose metabolism in Fervidobacterium gondwanense DSM 13020

Class: Carbohydrate metabolism. Proteins placed by automatic annotation (unreviewed entries).

Member: aldose 1-epimerase (EC 5.1.3.3). Genes: SAMN02745226_01249 (A0A1M7SUL8)
  alpha-D-glucose = beta-D-glucose [RHEA:10264]
